# Pyruvate metabolism - Parachlamydia acanthamoebae
KEGG pathway puv00620
Organism: Parachlamydia acanthamoebae (Prokaryotes > Bacteria > Chlamydiota > Parachlamydia)
Derived from the reference map by orthology, which does not show that the pathway is active here.
Class: Metabolism > Carbohydrate metabolism

[Pyruvate oxidation, pyruvate => acetyl-CoA (module M00307, complete in this genome)]
Step 1: Pyruvate + Thiamin diphosphate => 2-(alpha-Hydroxyethyl)thiamine diphosphate. Pyruvate + Thiamin diphosphate <=> 2-(alpha-Hydroxyethyl)thiamine diphosphate + CO2 (R00014, EC 1.2.4.1). Catalysed by pyruvate dehydrogenase E1 component subunit alpha: bkdA (PUV_02590), pdhA (PUV_19970); pyruvate dehydrogenase E1 component subunit beta: bkdB-B (PUV_02580), pdhB (PUV_19960).
Step 2: 2-(alpha-Hydroxyethyl)thiamine diphosphate + Enzyme N6-(lipoyl)lysine <=> [Dihydrolipoyllysine-residue acetyltransferase] S-acetyldihydrolipoyllysine + Thiamin diphosphate (R03270, EC 1.2.4.1). Catalysed by pyruvate dehydrogenase E1 component subunit alpha: bkdA, pdhA; pyruvate dehydrogenase E1 component subunit beta: bkdB-B, pdhB.
Step 3: [Dihydrolipoyllysine-residue acetyltransferase] S-acetyldihydrolipoyllysine <=> Acetyl-CoA + Enzyme N6-(dihydrolipoyl)lysine. Acetyl-CoA + Enzyme N6-(dihydrolipoyl)lysine <=> CoA + [Dihydrolipoyllysine-residue acetyltransferase] S-acetyldihydrolipoyllysine (R02569, EC 2.3.1.12). Catalysed by pyruvate dehydrogenase E2 component (dihydrolipoyllysine-residue acetyltransferase): bkdB-A (PUV_02570), pdhC (PUV_19950).
  Alternative to steps 1-3: Pyruvate => Acetyl-CoA. Pyruvate + CoA + NAD+ <=> Acetyl-CoA + CO2 + NADH + H+ (R00209, EC 1.2.1.104). Catalysed by pyruvate dehydrogenase E1 component subunit alpha: bkdA, pdhA; pyruvate dehydrogenase E1 component subunit beta: bkdB-B, pdhB; dihydrolipoyl dehydrogenase: lpdA (PUV_26040), DLD (PUV_12320); pyruvate dehydrogenase E2 component (dihydrolipoyllysine-residue acetyltransferase): bkdB-A, pdhC.
Step 4: Enzyme N6-(dihydrolipoyl)lysine <=> Enzyme N6-(lipoyl)lysine. Enzyme N6-(dihydrolipoyl)lysine + NAD+ <=> Enzyme N6-(lipoyl)lysine + NADH + H+ (R07618, EC 1.8.1.4). Catalysed by dihydrolipoyl dehydrogenase: lpdA, DLD.

[Phosphate acetyltransferase-acetate kinase pathway, acetyl-CoA => acetate (module M00579, complete in this genome)]
Step 1: Acetyl-CoA <=> Acetyl phosphate. Acetyl-CoA + Orthophosphate <=> CoA + Acetyl phosphate (R00230, EC 2.3.1.8). Catalysed by phosphate acetyltransferase: PUV_12650.
Step 2: Acetyl phosphate <=> Acetate. ATP + Acetate <=> ADP + Acetyl phosphate (R00315, EC 2.7.2.1). Catalysed by acetate kinase: ackA (PUV_20340).

[Further reactions]
  Pyruvate <=> Phosphoenolpyruvate. ATP + Pyruvate + Orthophosphate <=> AMP + Phosphoenolpyruvate + Diphosphate (R00206, EC 2.7.9.1). Catalysed by pyruvate, orthophosphate dikinase: ppdK (PUV_06580).
  Oxaloacetate <=> (S)-Malate. (S)-Malate + NAD+ <=> Oxaloacetate + NADH + H+ (R00342, EC 1.1.1.37). Catalysed by malate dehydrogenase: mdh (PUV_14460).
  Pyruvate <=> Phosphoenolpyruvate. ATP + Pyruvate + H2O <=> AMP + Phosphoenolpyruvate + Orthophosphate (R00199, EC 2.7.9.2). Catalysed by pyruvate, water dikinase: PUV_12190.
  Phosphoenolpyruvate => Pyruvate. ATP + Pyruvate <=> ADP + Phosphoenolpyruvate (R00200, EC 2.7.1.40). Catalysed by pyruvate kinase: pyk (PUV_10340).
  Acetyl phosphate => Acetate. Acetyl phosphate + H2O <=> Acetate + Orthophosphate (R00317, EC 3.6.1.7). Catalysed by acylphosphatase: acyP (PUV_08240).
  Acetate <=> Acetyl adenylate. ATP + Acetate <=> Diphosphate + Acetyl adenylate (R00316, EC 6.2.1.1). Catalysed by acetyl-CoA synthetase: acsA (PUV_14580).
  Acetyl adenylate <=> Acetyl-CoA. Acetyl adenylate + CoA <=> AMP + Acetyl-CoA (R00236, EC 6.2.1.1). Catalysed by acetyl-CoA synthetase: acsA.
  Acetyl-CoA => Acetoacetyl-CoA. 2 Acetyl-CoA <=> CoA + Acetoacetyl-CoA (R00238, EC 2.3.1.9). Catalysed by acetyl-CoA C-acetyltransferase: PUV_22440.
  Acetyl-CoA => (S)-Malate. (S)-Malate + CoA <=> Acetyl-CoA + H2O + Glyoxylate (R00472, EC 2.3.3.9). Catalysed by malate synthase: mls (PUV_11660).
  Pyruvate => Acetate. Pyruvate + Ubiquinone + H2O <=> Acetate + Ubiquinol + CO2 (R03145, EC 1.2.5.1). Catalysed by pyruvate dehydrogenase (quinone): PUV_11850.
  Acetyl-CoA => Malonyl-CoA. ATP + Acetyl-CoA + HCO3- <=> ADP + Orthophosphate + Malonyl-CoA (R00742, EC 6.4.1.2). Catalysed by acetyl-CoA carboxylase, biotin carboxylase subunit: accC1 (PUV_19450); acetyl-CoA carboxylase carboxyl transferase subunit alpha: accA (PUV_13210); acetyl-CoA carboxylase carboxyl transferase subunit beta: accD (PUV_04790); acetyl-CoA carboxylase biotin carboxyl carrier protein: accB (PUV_19460).
  Phosphoenolpyruvate => Pyruvate. Nucleoside triphosphate + Pyruvate <=> NDP + Phosphoenolpyruvate (R02320, EC 2.7.1.40). Catalysed by pyruvate kinase: pyk.
  Oxaloacetate <=> Phosphoenolpyruvate. GTP + Oxaloacetate <=> GDP + Phosphoenolpyruvate + CO2 (R00431, EC 4.1.1.32). Catalysed by phosphoenolpyruvate carboxykinase (GTP): pckG (PUV_10590).
  Oxaloacetate <=> Phosphoenolpyruvate. ITP + Oxaloacetate <=> IDP + Phosphoenolpyruvate + CO2 (R00726, EC 4.1.1.32). Catalysed by phosphoenolpyruvate carboxykinase (GTP): pckG.
  (S)-Malate <=> Fumarate. (S)-Malate <=> Fumarate + H2O (R01082, EC 4.2.1.2). Catalysed by fumarate hydratase, class II: fumC (PUV_11260).
  Ethanol <=> Acetaldehyde. Ethanol + NADP+ <=> Acetaldehyde + NADPH + H+ (R00746, EC 1.1.1.2). Catalysed by alcohol dehydrogenase (NADP+): yahK-B (PUV_20980), yahK-A (PUV_17810).
  Ethanol <=> Acetaldehyde. Ethanol + NAD+ <=> Acetaldehyde + NADH + H+ (R00754, EC 1.1.1.1). Catalysed by alcohol dehydrogenase, propanol-preferring: adhA (PUV_02790).
  (R)-S-Lactoylglutathione => (R)-Lactate. (R)-S-Lactoylglutathione + H2O <=> Glutathione + (R)-Lactate (R01736, EC 3.1.2.6). Catalysed by hydroxyacylglutathione hydrolase: PUV_02820, PUV_27430.
  (R)-S-Lactoylglutathione <=> Methylglyoxal. (R)-S-Lactoylglutathione <=> Glutathione + Methylglyoxal (R02530, EC 4.4.1.5). Catalysed by lactoylglutathione lyase: ysfE (PUV_13970).

[Modules complete in this genome]
  Phosphate acetyltransferase-acetate kinase pathway, acetyl-CoA => acetate (M00579)
  Pyruvate oxidation, pyruvate => acetyl-CoA (M00307)
